One subsystem of AGORA2 Clostridium beijerinckii G117, a genome-scale metabolic model of Clostridium beijerinckii G117, version 2.01: 6 reactions and 17 genes.

1. N-Acetyl-D-galactosaminyl-(N-acetylneuraminyl)-D-galactosyl-D-glucosylceramide Hydrolase
   N-Acetyl-D-galactosaminyl-1,4-beta-N-acetylneuraminyl-2,3-alpha-D- galactosyl-1,4-beta-D-glucosylceramide + Water ⇌ N-acetylneuraminate + GA2  (cytosol)
   Genes: A599_RS0115230 or A599_RS0120360 or WP_017209818.1 or A599_RS0100070 or WP_017213083.1 or A599_RS0114635 or A599_RS0114805 or WP_017211166.1 or A599_RS0125915 or A599_RS0119275

2. (N-Acetylneuraminyl)-D-galactosyl-D-glucosylceramide hydrolase
   beta-D-Galactosyl-1,4-beta-D-glucosylceramide + N-acetylneuraminate ⇌ alpha-N-acetylneuraminosyl-(2->3)-beta-D-galactosyl-(1->4)-beta-D-glucosylceramide(1-) + Water  (cytosol)
   Genes: WP_017211166.1 or A599_RS0125915 or A599_RS0114635 or A599_RS0114805 or A599_RS0119275 or A599_RS0120360 or WP_017213083.1 or WP_017209818.1 or A599_RS0100070 or A599_RS0115230

3. beta-D-Galactosyl-1,4-beta-D-glucosylceramide galactohydrolase
   beta-D-Galactosyl-1,4-beta-D-glucosylceramide + Water ⇌ D-Galactose + D-glucosyl-N-acylsphingosine  (cytosol)
   Genes: WP_017209447.1 or WP_017210710.1 or WP_017210715.1 or A599_RS0111890 or A599_RS0104150 or A599_RS0111915

4. beta-D-Galactosyl-1,4-beta-D-glucosylceramide galactohydrolase
   beta-D-Galactosyl-1,4-beta-D-glucosylceramide + Water ⇌ beta D-Galactose + D-glucosyl-N-acylsphingosine  (cytosol)
   Genes: WP_017209447.1 or WP_017210710.1 or A599_RS0111890 or A599_RS0104150 or A599_RS0111915 or WP_017210715.1

5. Sphingomyelin Phosphodiesterase, EC 3.1.4.12
   Water + sphingomyelin betaine → choline phosphate(1-) + N-acylsphingosine + proton  (cytosol)
   Genes: WP_017212475.1

6. Sialidase, Cytosol (Neu2)
   N-acetylneuraminosyl-D-galactosyl-N-acetyl-D-galactosaminyl-(N-acetylneuraminosyl)-D-galactosyl-D-glucosylceramide dianion + Water → N-acetylneuraminate + ganglioside GM1  (cytosol)
   Genes: A599_RS0115230 or A599_RS0119275 or A599_RS0114805 or A599_RS0114635 or A599_RS0125915 or WP_017211166.1 or WP_017213083.1 or WP_017209818.1 or A599_RS0100070 or A599_RS0120360

Subsystem: Sphingolipid metabolism